Histidine biosynthesis in Saprospira grandis Lewin

Genome GCF_000250635.1 (Bacteroidota); 3 of 11 orthologous groups present.

- PrsA, Phosphoribosylpyrophosphate synthetase (COG0462; EC 2.7.6.1): SGRA_RS06915 (WP_015691914.1, 320 aa)
  D-ribose 5-phosphate + ATP = 5-phospho-alpha-D-ribose 1-diphosphate + AMP + H(+)
- HisA, Phosphoribosylformimino-5-aminoimidazole carboxamide ribonucleotide (ProFAR) isomerase (COG0106; EC 5.3.1.16): SGRA_RS09680 (WP_015692491.1, 241 aa)
  1-(5-phospho-beta-D-ribosyl)-5-[(5-phospho-beta-D-ribosylamino)methylideneamino]imidazole-4-carboxamide = 5-[(5-phospho-1-deoxy-D-ribulos-1-ylimino)methylamino]-1-(5-phospho-beta-D-ribosyl)imidazole-4-carboxamide
- HIS2, Histidinol phosphatase, PHP family (COG1387; EC 3.1.3.15): SGRA_RS02640 (WP_245538622.1, 564 aa)
  L-histidinol phosphate + H2O = L-histidinol + phosphate
Not found in this genome: HisG (COG0040), HisI2 (COG0140), HisI1 (COG0139), HisF (COG0107), HisH (COG0118), HisB2 (COG0131), HisB1/GmhB (COG0241), HisD (COG0141)
